Biosynthesis of type II polyketide products in Haematobacter missouriensis
Subsystem of 366616.6 (emmamglass/ProbioticsAndWomensHealth), a genome-scale metabolic model of Haematobacter missouriensis. It holds 3 reactions and 2 genes.
The model file names no subsystems; reactions are grouped by the subsystem or pathway that their identifiers have in BiGG, VMH, KEGG or MetaCyc, so a group may be only a fragment of its pathway.
Gene identifiers with a prefix, such as stre:GZL_08371, appear to be sequence matches in KEGG and can belong to other species.

1. R09307
   (S)-Hemiketal -> (S)-4-(3'-acetyl-5'-hydroxy-4'-oxo-1',4'-dihydronapthalen-2'-yl)-3-hydroxybutanoate  (cytosol)
   Genes: stre:GZL_08371

2. R09308, EC 4.2.1.-
   (S)-Hemiketal -> (S)-DNPA + H2O  (cytosol)
   Genes: stre:GZL_08371

3. R09354
   Plicamycin -> 4'-keto-mithramycin + 2 H+  (cytosol)
   Genes: ag:CAK50787